CDP-diacylglycerol biosynthesis II

Organism: Salvia miltiorrhiza Bunge
Source: RedsageCyc enzyme list, placed on PMN pathways by enzyme name (computationally predicted pathway/genome database)

Reactions in order:
1. glycerone phosphate + NAD(P)H + H+ => sn-glycerol 3-phosphate + NAD(P)+ (EC 1.1.1.94; GLYC3PDEHYDROGBIOSYN-RXN)
   no enzyme is linked to this step in the database
2. an acyl-[acyl-carrier protein] + sn-glycerol 3-phosphate => a 2-lysophosphatidate + a soluble [acyl-carrier protein] (EC 2.3.1.15; RXN-10462)
   enzyme: acyl-acp:sn-glycerol-3-phosphate 1-O-acyltransferase, encoded by SMIL_00008492, SMIL_00025141, SMIL_00014900, SMIL_00028037, SMIL_00027698, SMIL_00020233, SMIL_00026553, SMIL_00009381, SMIL_00028871, SMIL_00026798, SMIL_00012430, SMIL_00027179, SMIL_00027180, SMIL_00024395, SMIL_00001531, SMIL_00028823, SMIL_00019301, SMIL_00015730
3. a 2-lysophosphatidate + an acyl-[acyl-carrier protein] => a phosphatidate + a soluble [acyl-carrier protein] (EC 2.3.1.51; 1-ACYLGLYCEROL-3-P-ACYLTRANSFER-RXN)
   no enzyme is linked to this step in the database
4. CTP + a phosphatidate + H+ => a CDP-diacylglycerol + diphosphate (EC 2.7.7.41; CDPDIGLYSYN-RXN)
   enzyme: CTP:phosphatidate cytidyltransferase, encoded by SMIL_00029177, SMIL_00009601, SMIL_00000428, SMIL_00018201, SMIL_00001293, SMIL_00011854

Genes (24): SMIL_00008492, SMIL_00025141, SMIL_00014900, SMIL_00028037, SMIL_00027698, SMIL_00020233, SMIL_00026553, SMIL_00009381, SMIL_00028871, SMIL_00026798, SMIL_00012430, SMIL_00027179, SMIL_00027180, SMIL_00024395, SMIL_00001531, SMIL_00028823, SMIL_00019301, SMIL_00015730, SMIL_00029177, SMIL_00009601, SMIL_00000428, SMIL_00018201, SMIL_00001293, SMIL_00011854

Identifier: PWY0-1319
Pathway class: CDP-diacylglycerol Biosynthesis
Part of: phosphatidylglycerol biosynthesis I (plastidic)
Linked pathways: glycerone phosphate -> glycolysis I (from glucose 6-phosphate); a CDP-diacylglycerol -> cardiolipin biosynthesis I -> phosphatidylserine and phosphatidylethanolamine biosynthesis I
Evidence in the reference record: experimental

Summary (from the reference record of this pathway):
This pathway occurs in the plastid. It supplies CDP-diacylglycerol for phosphatidylglycerol biosynthesis. Plastid envelop and thylakoid membranes are predominated by glycolipids. Phosphatidylglycerol is the the only phospholipid found in chloroplast thylakoids, and is critical for the structural and functional integrity of the thylakoid membranes. Note that this pathway is different from CDP-diacylglycerol biosynthesis I. For the two acyl transfer reactions, the acyl donors are acyl-ACP, not acyl-CoA. In this pathway, phosphatidylglycerol is assembled de novo from the newly synthesized fatty acids (acyl-ACPs) within the plastid. It is also referred as the prokaryotic pathway. In Arabidopsis, this pathway accounts for about 85% of phosphatidylglycerol in the plastid.
